# Cell cycle organisation > DNA replication > preinitiation > MCM replicative DNA helicase complex > component MCM2

Organism: Calamus simplicifolius
Source: MapMan bin assignment (PLAZA 5.0)

Genes assigned to this bin (1):
- CALSI_Maker00002792

Identifier: 13.2.1.2.1
Parent bin: Cell cycle organisation > DNA replication > preinitiation > MCM replicative DNA helicase complex
